Pentose and glucuronate interconversions - Thiomicrorhabdus immobilis
KEGG pathway tib00040
Organism: Thiomicrorhabdus immobilis (Prokaryotes > Bacteria > other Gammaproteobacteria > Thiomicrorhabdus)
The steps and any description are KEGG's general ones. This genome's genes are matched to them by orthology.
Class: Metabolism > Carbohydrate metabolism

## Reactions
- UDP-glucose <=> UDP-glucuronate. UDP-glucose + H2O + 2 NAD+ <=> UDP-glucuronate + 2 NADH + 2 H+ (R00286, EC 1.1.1.22). Catalysed by UDPglucose 6-dehydrogenase: THMIRHAM_05060.
- D-Glucose 1-phosphate => UDP-glucose. UTP + D-Glucose 1-phosphate <=> Diphosphate + UDP-glucose (R00289, EC 2.7.7.9). Catalysed by UTP--glucose-1-phosphate uridylyltransferase: galU (THMIRHAM_05080).
- D-Ribulose 5-phosphate <=> D-Xylulose 5-phosphate (R01529, EC 5.1.3.1). Catalysed by ribulose-phosphate 3-epimerase: rpe (THMIRHAM_03170).

## Compounds on the reference map, across all species
Pyruvate; 2-Oxoglutarate; UDP-glucose; D-Glucose 1-phosphate; Glycerone phosphate; Glycerol; UDP-glucuronate; D-Xylose; D-Glucuronate; D-Ribulose 5-phosphate; 2-Dehydro-3-deoxy-D-gluconate; D-Arabinose; D-Xylulose 5-phosphate; L-Arabinose; Glycolaldehyde; D-Ribulose; D-Xylulose; L-Xylulose; D-Galacturonate; Xylitol; 2,5-Dioxopentanoate; Pectate; Ribitol; D-Lyxose; D-Xylonate; L-Ribulose; D-Mannonate; L-Arabitol; D-Tagaturonate; 3-Dehydro-L-gulonate; Pectin; CDP-ribitol; L-Gulonate; D-Altronate; D-Fructuronate; D-Ribitol 5-phosphate; L-Ribulose 5-phosphate; L-Lyxose; D-Arabitol; D-Xylonolactone; Digalacturonate; L-Glyceraldehyde; D-Xylono-1,4-lactone; beta-D-Glucuronoside; L-Xylulose 5-phosphate; 2-Dehydro-3-deoxy-D-xylonate; 5-Dehydro-4-deoxy-D-glucuronate; (4S)-4,6-Dihydroxy-2,5-dioxohexanoate; (4R,5S)-4,5,6-Trihydroxy-2,3-dioxohexanoate; D-Glucuronate 1-phosphate; L-Xylonate; L-Lyxonate; 4-(4-Deoxy-alpha-D-gluc-4-enuronosyl)-D-galacturonate; L-Xylulose 1-phosphate; 3-Dehydro-L-gulonate 6-phosphate; L-Galactonate; 2-Dehydro-3-deoxy-L-galactonate; D-Ribulose 1-phosphate; 4-Deoxy-L-threo-hex-4-enopyranuronate

## Related pathways
- Glycolysis / Gluconeogenesis; Citrate cycle (TCA cycle); Pentose phosphate pathway; Galactose metabolism; Amino sugar and nucleotide sugar metabolism; Glycerolipid metabolism; Inositol phosphate metabolism; Riboflavin metabolism
